A KEGG organism pathway
Organism: Coffea arabica (coffee) (Eukaryotes > Plants > Eudicots > Madder family)
Derived from the reference map by orthology, which does not show that the pathway is active here.
Only part of this genome's gene assignments is listed here.

Reactions
  D-Cysteine => Pyruvate. D-Cysteine + H2O <=> Hydrogen sulfide + Ammonia + Pyruvate (R01874, EC 4.4.1.15). Catalysed by D-cysteine desulfhydrase: 113741177.
  meso-2,6-Diaminoheptanedioate => L-Lysine. meso-2,6-Diaminoheptanedioate <=> L-Lysine + CO2 (R00451, EC 4.1.1.20). Catalysed by diaminopimelate decarboxylase: 113726289, 113731267.

This pathway is D-Amino acid metabolism - Coffea arabica (coffee).
KEGG pathway carb00470
Class: Metabolism > Metabolism of other amino acids
